MapMan bin: Lipid metabolism > glycerolipid biosynthesis > phosphatidylcholine > phosphatidylcholine:diacylglycerol cholinephosphotransferase (PDCT)
Species: Carica papaya
Database: MapMan bin assignment (PLAZA 5.0)
Identifier: 5.2.5.7
Parent bin: Lipid metabolism > glycerolipid biosynthesis > phosphatidylcholine

Genes assigned to this bin (1):
- Cpa.g.sc10.268
